Organism: Mariniblastus fucicola FC18, genome GCF_008087665.1 (Planctomycetota); 3 of 6 orthologous groups of one pathway present.

- PpsA, Phosphoenolpyruvate synthase/pyruvate phosphate dikinase (COG0574; EC 2.7.9.1;EC 2.7.9.2): MFFC18_RS03310 (WP_075085225.1, 913 aa)
- PckA, Phosphoenolpyruvate carboxykinase, ATP-dependent (COG1866; EC 4.1.1.49): MFFC18_RS05755 (WP_238381110.1, 550 aa)
- SuhB, Archaeal fructose-1,6-bisphosphatase (COG0483; EC 3.1.3.11): MFFC18_RS00905 (WP_075082630.1, 286 aa), MFFC18_RS03535 (WP_075085183.1, 271 aa), MFFC18_RS16750 (WP_238381338.1, 267 aa), MFFC18_RS18000 (WP_075082971.1, 272 aa)
Not found in this genome: PckG (COG1274), Fbp (COG0158), FbpC (COG3855)

Pathway or system: Gluconeogenesis.
